Fatty Acid Degradation in Oscillibacter sp. CAG:241 & CIM:MAG 164 1 (metagenomic species pangenome msp_0352)
Subsystem of Gut microbiome atlas model msp_0352, a genome-scale metabolic model of Oscillibacter sp. CAG:241 & CIM:MAG 164 1 (metagenomic species pangenome msp_0352). It holds 6 reactions.
The model file names no subsystems; reactions are grouped by the subsystem or pathway that their identifiers have in BiGG, VMH, KEGG or MetaCyc, so a group may be only a fragment of its pathway.

1. Acetyl-CoA:acetyl-CoA C-acetyltransferase (rxn00178), EC 2.3.1.16, 2.3.1.9
   CoA + Acetoacetyl-CoA => 2 Acetyl-CoA  (cytosol)

2. (S)-3-Hydroxybutanoyl-CoA hydro-lyase (rxn02167), EC 4.2.1.17
   (S)-3-Hydroxybutyryl-CoA <=> H2O + Crotonyl-CoA  (cytosol)

3. Butanoyl-CoA:oxygen 2-oxidoreductase (rxn00872), EC 1.3.3.6, 1.3.99.2, 1.3.99.3, 1.3.99.-
   Crotonyl-CoA + FADH2 => FAD + Butyryl-CoA  (cytosol)

4. Hexanoyl-CoA:(acceptor) 2,3-oxidoreductase (rxn03251), EC 1.3.3.6, 1.3.99.2, 1.3.99.3, 1.3.99.13, 1.3.99.-
   FADH2 + (2E)-Hexenoyl-CoA => FAD + Hexanoyl-CoA  (cytosol)

5. primary_alcohol:NAD+ oxidoreductase (rxn05871), EC 1.1.1.1, 1.1.1.71
   NADH + H+ + RCHO => NAD + 1-Alcohol  (cytosol)

6. Rubredoxin:NAD+ oxidoreductase (rxn06071), EC 1.18.1.1, 1.18.1.4
   NAD + Reduced rubredoxin <=> NADH + H+ + Oxidized rubredoxin  (cytosol)